Pathway: Polyketide sugar unit biosynthesis - Halobacterium litoreum
KEGG pathway hlu00523
Organism: Halobacterium litoreum (Prokaryotes > Archaea > Methanobacteriota > Halobacterium)
Projected from a reference pathway through KEGG orthologs, so not all of it need apply to this organism.
Class: Metabolism > Metabolism of terpenoids and polyketides

[dTDP-L-Rha biosynthesis, Glc-1P => dTDP-L-Rha (module M00793, partly present)]
1) D-Glucose 1-phosphate => dTDP-glucose. dTTP + D-Glucose 1-phosphate <=> Diphosphate + dTDP-glucose (R02328, EC 2.7.7.24). Catalysed by glucose-1-phosphate thymidylyltransferase: LT972_06900, LT972_06960, LT972_10860; UDP-N-acetylglucosamine diphosphorylase / glucose-1-phosphate thymidylyltransferase / UDP-N-acetylgalactosamine diphosphorylase / glucosamine-1-phosphate N-acetyltransferase / galactosamine-1-phosphate N-acetyltransferase: LT972_05190, LT972_06675, LT972_06685.
2) dTDP-glucose => dTDP-4-oxo-6-deoxy-D-glucose. dTDP-glucose <=> dTDP-4-oxo-6-deoxy-D-glucose + H2O (R06513, EC 4.2.1.46). Catalysed by dTDP-glucose 4,6-dehydratase: rfbB (LT972_06895).
3) dTDP-4-oxo-6-deoxy-D-glucose => dTDP-4-dehydro-beta-L-rhamnose. Reaction R06514. No gene is listed for this step.
4) dTDP-4-dehydro-beta-L-rhamnose => dTDP-L-rhamnose. Reaction R02777. No gene is listed for this step.
